Organism: Daucus carota subsp. Sativus
Source: CarrotCyc enzyme list, placed on PMN pathways by enzyme name (computationally predicted pathway/genome database)

Steps:
1. GTP + 2 hydroxyl radical => 8-oxo-GTP + H2O (spontaneous)
2. 8-oxo-GTP + H2O => H+ + 8-oxo-GMP + diphosphate (EC 3.6.1.55)
   no enzyme is linked to this step in the database
3. dGTP + 2 hydroxyl radical => 8-oxo-dGTP + H2O (spontaneous)
4. 8-oxo-dGTP + H2O => H+ + 8-oxo-dGMP + diphosphate (EC 3.6.1.55)
   enzyme: 8-oxo-dGTP diphosphatase, encoded by DCAR_017507, DCAR_026708

Genes (2): DCAR_017507, DCAR_026708

The pathway described above is: oxidized GTP and dGTP detoxification

Identifier: PWY-6502
Synonyms: oxidized GTP and dGTP detoxification I; oxidized guanosine triphosphate and deoxyguanosine triphosphate detoxification I; 8-oxo-7,8-dihydro-guanosine-triphosphate and 8-oxo-7,8-dihydro-deoxyguanosine-triphosphate I
Pathway class: Metabolic Clusters; 8-oxo-GTP and 8-oxo-dGTP Detoxification
Evidence in the reference record: experimental

Summary (from the reference record of this pathway):
General background Maintenance of genomic and transcriptomic integrity is a vital goal of all organisms. Cells are often subjected to reactive oxygen species (ROS), such as hydroxyl radical, that can arise from due to oxidative stress, ionizing radiation, and certain aspects of normal cellular metabolism. These ROS can modify nucletide bases and cause problems during DNA replication and RNA transcription. This damage can occur on free nucleotides or in the context of DNA or RNA macromolecules. Organisms have evolved several strategies for trying to combat the damage that can be caused by oxidative stress, including this pathway that is involved in eliminating a source of potentially mutagenic nucleotides before they can be used for DNA replication or mRNA transcription. Oxidation of the free GTP and dGTP can occur spontaneously in cells when a hydroxyl radical attacks the C8 position of the purine base guanine [PMID 16863995]. If the 8-oxo-7,8-dihydro-2'-dGTP is incorporated into DNA, it can mispair with a C or an A and lead to G:C ->T:A or A:T -> C:G transversions respectively, although the A:T to C:G transversion seems to be more common in vivo ([PMID 1309939]). Similarly, an 8-oxo-7,8-dihydro-2'-GTP can be incorrectly incorporated opposite an adenosine residue during RNA transcription [PMID 17804481]. To prevent these errors, a Nudix hydrolase acts to remove a pyrophophate group from the oxidized nucelotides, thus, rendering them incompetent for incorporation into DNA or RNA. It is important to note that there is evidence from humans that 8-oxo-7,8-dihydro-2'-dGMP cannot be re-phosphorylated by the guanylate kinase enzyme [PMID 7819228]. Oxidized (d)GTP appears to be a potentially major source of genetic lesions. Both mutant E.coli and eukaryotes show marked increases in DNA and RNA errors when this pathway is blocked. And the errors caused by the failure of this pathway may be linked to cancer and other DNA-damage related diseases [PMID 1309939, 17804481]. About this pathway The ROS-induced steps shown in this pathway occur spontaneously. The subsequent de-toxification of the damaged free nucleotides is carried out by the members of the Nudix family of hydrolases. MutT from E.coli was the first characterized protein shown to have this protective pyrophosphatase activity [PMID 9311918]. Homologs of this protein have been functionally characterized in species as distantly related as humans [PMID 1332067], the yeast S. cerevisiae [PMID 15475388], and Arabidopsis plants [PMID 15878881, 17804481] suggesting that this is a widely conserved pathway for preventing genomic and transcriptomic errors in the presence of ROS. In humans, 8-oxo-dGMP is further degraded to 8-oxo-deoxyguanosine which can exit through the cell membrane, and end up in the urine where it is used as a diagnostic measurement of oxidative stress [PMID 7819228]. It is unclear what downstream steps are used to remove or recycle 8-oxo-GMP or 8-oxo-dGMP in other organisms.
